Pathway: Pyrimidine metabolism - Capnocytophaga endodontalis
KEGG pathway capn00240
Organism: Capnocytophaga endodontalis (Prokaryotes > Bacteria > Bacteroidota > Capnocytophaga)
Genes are placed on KEGG's reference pathway by orthology. The organism may not use every step.
Only part of this genome's gene assignments is listed here.
Class: Metabolism > Nucleotide metabolism

Pyrimidine ribonucleotide biosynthesis, UMP => UDP/UTP,CDP/CTP (module M00052, complete in this genome):
1) UMP <=> UDP. ATP + UMP <=> ADP + UDP (R00158, EC 2.7.4.22). Catalysed by uridylate kinase: CBG49_08240.
2) UDP <=> UTP. ATP + UDP <=> ADP + UTP (R00156, EC 2.7.4.6). Catalysed by nucleoside-diphosphate kinase: CBG49_02945.
3) UTP => CTP. ATP + UTP + Ammonia <=> ADP + Orthophosphate + CTP (R00571, EC 6.3.4.2). Catalysed by CTP synthase: CBG49_08415. Alternatively: ATP + UTP + L-Glutamine + H2O <=> ADP + Orthophosphate + CTP + L-Glutamate (R00573, EC 6.3.4.2). Catalysed by CTP synthase: CBG49_08415.
4) CTP <=> CDP. ATP + CDP <=> ADP + CTP (R00570, EC 2.7.4.6). Catalysed by nucleoside-diphosphate kinase: CBG49_02945.

Deoxyribonucleotide biosynthesis, ADP/GDP/CDP/UDP => dATP/dGTP/dCTP/dUTP (module M00053, complete in this genome):
1) ADP => dADP. dADP + Thioredoxin disulfide + H2O <=> Thioredoxin + ADP (R02017, EC 1.17.4.1). Catalysed by ribonucleoside-diphosphate reductase alpha chain: CBG49_10245; ribonucleoside-diphosphate reductase beta chain: CBG49_04265.
2) dADP => dATP. ATP + dADP <=> ADP + dATP (R01137, EC 2.7.4.6). Catalysed by nucleoside-diphosphate kinase: CBG49_02945.
3) New starting compound: GDP => dGDP. dGDP + Thioredoxin disulfide + H2O <=> GDP + Thioredoxin (R02019, EC 1.17.4.1). Catalysed by ribonucleoside-diphosphate reductase alpha chain: CBG49_10245; ribonucleoside-diphosphate reductase beta chain: CBG49_04265.
4) dGDP => dGTP. ATP + dGDP <=> ADP + dGTP (R01857, EC 2.7.4.6). Catalysed by nucleoside-diphosphate kinase: CBG49_02945.
5) New starting compound: CDP => dCDP. dCDP + Thioredoxin disulfide + H2O <=> Thioredoxin + CDP (R02024, EC 1.17.4.1). Catalysed by ribonucleoside-diphosphate reductase alpha chain: CBG49_10245; ribonucleoside-diphosphate reductase beta chain: CBG49_04265.
6) dCDP <=> dCTP. ATP + dCDP <=> ADP + dCTP (R02326, EC 2.7.4.6). Catalysed by nucleoside-diphosphate kinase: CBG49_02945.
7) New starting compound: UDP => dUDP. dUDP + Thioredoxin disulfide + H2O <=> Thioredoxin + UDP (R02018, EC 1.17.4.1). Catalysed by ribonucleoside-diphosphate reductase alpha chain: CBG49_10245; ribonucleoside-diphosphate reductase beta chain: CBG49_04265.
8) dUDP <=> dUTP. ATP + dUDP <=> ADP + dUTP (R02331, EC 2.7.4.6). Catalysed by nucleoside-diphosphate kinase: CBG49_02945.

De novo pyrimidine biosynthesis, glutamine (+ PRPP) => UMP (module M00051, partly present):
1) L-Glutamine => Carbamoyl phosphate. 2 ATP + L-Glutamine + HCO3- + H2O <=> 2 ADP + Orthophosphate + L-Glutamate + Carbamoyl phosphate (R00575, EC 6.3.5.5). Catalysed by carbamoyl-phosphate synthase large subunit: CBG49_11575; carbamoyl-phosphate synthase small subunit: CBG49_13280.
2) Carbamoyl phosphate => N-Carbamoyl-L-aspartate. Carbamoyl phosphate + L-Aspartate <=> Orthophosphate + N-Carbamoyl-L-aspartate (R01397, EC 2.1.3.2). Catalysed by aspartate carbamoyltransferase catalytic subunit: CBG49_06430.
3) N-Carbamoyl-L-aspartate <=> (S)-Dihydroorotate. (S)-Dihydroorotate + H2O <=> N-Carbamoyl-L-aspartate (R01993, EC 3.5.2.3). Catalysed by dihydroorotase: CBG49_02860, CBG49_08160.
4) (S)-Dihydroorotate <=> Orotate. (S)-Dihydroorotate + Quinone <=> Orotate + Hydroquinone (R01868, EC 1.3.5.2). Catalysed by dihydroorotate dehydrogenase: CBG49_10180.
5) Orotate + 5-Phospho-alpha-D-ribose 1-diphosphate <=> Orotidine 5'-phosphate. Orotidine 5'-phosphate + Diphosphate <=> Orotate + 5-Phospho-alpha-D-ribose 1-diphosphate (R01870, EC 2.4.2.10). Catalysed by orotate phosphoribosyltransferase: CBG49_09705.
6) Orotidine 5'-phosphate => UMP. Orotidine 5'-phosphate <=> UMP + CO2 (R00965, EC 4.1.1.23). Catalysed by orotidine-5'-phosphate decarboxylase: pyrF (CBG49_11430).

Pyrimidine deoxyribonucleotide biosynthesis, UDP => dTTP (module M00938, partly present):
1) UDP => dUDP. Reaction R02018 (CBG49_10245, CBG49_04265), as in step 7 of module M00053.
2) dUDP <=> dUTP. Reaction R02331 (CBG49_02945), as in step 8 of module M00053.
3) dUTP => dUMP. dUTP + H2O <=> dUMP + Diphosphate (R02100, EC 3.6.1.23). Catalysed by dUTP diphosphatase: CBG49_00570.
4) dUMP => dTMP. dUMP + 5,10-Methylenetetrahydrofolate <=> Dihydrofolate + dTMP (R02101, EC 2.1.1.45). Catalysed by thymidylate synthase: CBG49_04045.
5) dTMP => dTDP. Reaction R02094.
6) dTDP <=> dTTP. ATP + dTDP <=> ADP + dTTP (R02093, EC 2.7.4.6). Catalysed by nucleoside-diphosphate kinase: CBG49_02945.

Further reactions:
* Uracil => UMP. UMP + Diphosphate <=> Uracil + 5-Phospho-alpha-D-ribose 1-diphosphate (R00966, EC 2.4.2.9). Catalysed by uracil phosphoribosyltransferase: CBG49_11165; pyrimidine operon attenuation protein / uracil phosphoribosyltransferase: CBG49_01050, CBG49_09325.
* UMP => Uridine. UMP + H2O <=> Uridine + Orthophosphate (R00963, EC 3.1.3.5). Catalysed by 5'-nucleotidase: CBG49_10355; 5'/3'-nucleotidase: CBG49_07465.
* Uridine => UMP. ATP + Uridine <=> ADP + UMP (R00964, EC 2.7.1.48). Catalysed by uridine kinase: CBG49_08220.
* Uridine => UMP. UTP + Uridine <=> UDP + UMP (R00967). Catalysed by uridine kinase: CBG49_08220.
* Uridine => UMP. GTP + Uridine <=> GDP + UMP (R00968, EC 2.7.1.48). Catalysed by uridine kinase: CBG49_08220.
* Uridine => UMP. ITP + Uridine <=> IDP + UMP (R00970). Catalysed by uridine kinase: CBG49_08220.
* Uridine <=> Uracil. Uridine + Orthophosphate <=> Uracil + alpha-D-Ribose 1-phosphate (R01876, EC 2.4.2.3). Catalysed by uridine phosphorylase: CBG49_11530.
* Uridine => UMP. dGTP + Uridine <=> dGDP + UMP (R01880). Catalysed by uridine kinase: CBG49_08220.
* Uridine => UMP. dTTP + Uridine <=> dTDP + UMP (R02097). Catalysed by uridine kinase: CBG49_08220.
* Uridine => UMP. dCTP + Uridine <=> dCDP + UMP (R02327). Catalysed by uridine kinase: CBG49_08220.
* Uridine => UMP. dUTP + Uridine <=> dUDP + UMP (R02332). Catalysed by uridine kinase: CBG49_08220.
* dUMP => Deoxyuridine. dUMP + H2O <=> Deoxyuridine + Orthophosphate (R02102, EC 3.1.3.5). Catalysed by 5'-nucleotidase: CBG49_10355; 5'/3'-nucleotidase: CBG49_07465.
* Deoxyuridine => dUMP. ATP + Deoxyuridine <=> ADP + dUMP (R02099, EC 2.7.1.21). Catalysed by thymidine kinase: CBG49_04890.
* Deoxyuridine <=> Uracil. Deoxyuridine + Orthophosphate <=> Uracil + 2-Deoxy-D-ribose 1-phosphate (R02484, EC 2.4.2.3). Catalysed by uridine phosphorylase: CBG49_11530.
* dTMP => Thymidine. dTMP + H2O <=> Thymidine + Orthophosphate (R01569, EC 3.1.3.5). Catalysed by 5'-nucleotidase: CBG49_10355; 5'/3'-nucleotidase: CBG49_07465.
* Thymidine => dTMP. ATP + Thymidine <=> ADP + dTMP (R01567, EC 2.7.1.21). Catalysed by thymidine kinase: CBG49_04890.
* dTTP => dTMP. dTTP + H2O <=> dTMP + Diphosphate (R11323, EC 3.6.1.-). Catalysed by nucleoside triphosphate pyrophosphatase: maf (CBG49_04950).
* UTP => UMP. UTP + H2O <=> UMP + Diphosphate (R00662, EC 3.6.1.-). Catalysed by nucleoside triphosphate pyrophosphatase: maf.
* UTP => dUTP. UTP + Formate <=> dUTP + CO2 + H2O (R11635, EC 1.1.98.6). Catalysed by ribonucleoside-triphosphate reductase (formate): nrdD (CBG49_02780).
* CTP => CMP. CTP + H2O <=> CMP + Diphosphate (R00515, EC 3.6.1.-). Catalysed by nucleoside triphosphate pyrophosphatase: maf.
* Cytidine => CMP. ATP + Cytidine <=> ADP + CMP (R00513, EC 2.7.1.48). Catalysed by uridine kinase: CBG49_08220.
* CMP => Cytidine. CMP + H2O <=> Cytidine + Orthophosphate (R00511, EC 3.1.3.5). Catalysed by 5'-nucleotidase: CBG49_10355; 5'/3'-nucleotidase: CBG49_07465.
* Cytidine => CMP. UTP + Cytidine <=> UDP + CMP (R00516). Catalysed by uridine kinase: CBG49_08220.
* CMP <=> CDP. ATP + CMP <=> ADP + CDP (R00512, EC 2.7.4.25). Catalysed by CMP/dCMP kinase: CBG49_05075.
* dCMP => dUMP. dCMP + H2O <=> dUMP + Ammonia (R01663, EC 3.5.4.12). Catalysed by dCMP deaminase: CBG49_12250.
* dCMP => Deoxycytidine. dCMP + H2O <=> Deoxycytidine + Orthophosphate (R01664, EC 3.1.3.5). Catalysed by 5'-nucleotidase: CBG49_10355; 5'/3'-nucleotidase: CBG49_07465.
* Deoxycytidine => dCMP. ATP + Deoxycytidine <=> ADP + dCMP (R01666, EC 2.7.1.74). Catalysed by deoxyadenosine/deoxycytidine kinase: CBG49_11860.
* dCMP <=> dCDP. ATP + dCMP <=> ADP + dCDP (R01665, EC 2.7.4.25). Catalysed by CMP/dCMP kinase: CBG49_05075.
* 2'-Deoxy-5-hydroxymethylcytidine-5'-diphosphate => 2'-Deoxy-5-hydroxymethylcytidine-5'-triphosphate. 2'-Deoxy-5-hydroxymethylcytidine-5'-diphosphate + ATP <=> 2'-Deoxy-5-hydroxymethylcytidine-5'-triphosphate + ADP (R00139, EC 2.7.4.6). Catalysed by nucleoside-diphosphate kinase: CBG49_02945.
* Deoxycytidine => Deoxyuridine. Deoxycytidine + H2O <=> Deoxyuridine + Ammonia (R02485, EC 3.5.4.5). Catalysed by cytidine deaminase: cdd (CBG49_08835).
* Cytidine => CMP. GTP + Cytidine <=> GDP + CMP (R00517, EC 2.7.1.48). Catalysed by uridine kinase: CBG49_08220.
* Cytidine => CMP. dATP + Cytidine <=> dADP + CMP (R01548). Catalysed by uridine kinase: CBG49_08220.
* Cytidine => Uridine. Cytidine + H2O <=> Uridine + Ammonia (R01878, EC 3.5.4.5). Catalysed by cytidine deaminase: cdd.
* Cytidine => CMP. dGTP + Cytidine <=> dGDP + CMP (R02091). Catalysed by uridine kinase: CBG49_08220.
* Cytidine => CMP. dCTP + Cytidine <=> dCDP + CMP (R02371). Catalysed by uridine kinase: CBG49_08220.
* Cytidine => CMP. dUTP + Cytidine <=> dUDP + CMP (R02372). Catalysed by uridine kinase: CBG49_08220.
* CTP => dCTP. CTP + Formate <=> dCTP + CO2 + H2O (R11636, EC 1.1.98.6). Catalysed by ribonucleoside-triphosphate reductase (formate): nrdD.
* 3'-UMP => Uridine. 3'-UMP + H2O <=> Uridine + Orthophosphate (R01877, EC 3.1.3.6). Catalysed by 5'/3'-nucleotidase: CBG49_07465.
* 3'-CMP => Cytidine. 3'-CMP + H2O <=> Cytidine + Orthophosphate (R02370, EC 3.1.3.6). Catalysed by 5'/3'-nucleotidase: CBG49_07465.

Modules complete in this genome:
* Pyrimidine ribonucleotide biosynthesis, UMP => UDP/UTP,CDP/CTP (M00052)
* Deoxyribonucleotide biosynthesis, ADP/GDP/CDP/UDP => dATP/dGTP/dCTP/dUTP (M00053)
